DUMP biosynthesis in Hornefia butyriciproducens

Class: Pyrimidine metabolism. Proteins placed by automatic annotation (unreviewed entries).

Sub-pathway: dUMP from dCTP (dUTP route)
Step 2 of 2: dUTP diphosphatase (EC 3.6.1.23). Genes: dut (FYJ64_07520, A0A6L5Y6A4)
  dUTP + H2O = dUMP + diphosphate + H(+) [RHEA:10248]
